Mismatch repair - Mycolicibacterium alvei
KEGG pathway malv03430
Organism: Mycolicibacterium alvei (Prokaryotes > Bacteria > Actinomycetota > Mycolicibacterium)
Projected from a reference pathway through KEGG orthologs, so not all of it need apply to this organism.
Only part of this genome's gene assignments is listed here.
Class: Genetic Information Processing > Replication and repair

Genes:
  ligA (MALV_15940): DNA ligase A [K01972; EC 6.5.1.2]
  dnaE1 (MALV_09660): DNA-directed DNA polymerase [K02337; EC 2.7.7.7]
  dnaN (MALV_35080): DNA polymerase III subunit beta [K02338; EC 2.7.7.7]
  MALV_00480: hypothetical protein [K02340; EC 2.7.7.7]
  MALV_41220: DNA polymerase III subunit delta' [K02341; EC 2.7.7.7]
  MALV_02980: hypothetical protein [K02342; EC 2.7.7.7]
  MALV_39700: DNA polymerase III subunit epsilon [K02342; EC 2.7.7.7]
  MALV_51560: hypothetical protein [K02342; EC 2.7.7.7]
  MALV_51600: DNA polymerase III subunit epsilon [K02342; EC 2.7.7.7]
  MALV_39600: DNA polymerase III subunit gamma/tau [K02343; EC 2.7.7.7]
  xseA (MALV_48600): exodeoxyribonuclease 7 large subunit [K03601; EC 3.1.11.6]
  xseB (MALV_48590): exodeoxyribonuclease 7 small subunit [K03602; EC 3.1.11.6]
  MALV_08420: hypothetical protein [K03657; EC 5.6.2.4]
  MALV_18750: DNA helicase [K03657; EC 5.6.2.4]
  MALV_18880: ATP-dependent DNA helicase [K03657; EC 5.6.2.4]
  MALV_25650: hypothetical protein [K03657; EC 5.6.2.4]
  pcrA (MALV_46040): DNA helicase [K03657; EC 5.6.2.4]
